Cell wall organisation > cell wall hydroxycinnamic acids > hydroxycinnamaldehyde dehydrogenase
Aegilops tauschii, MapMan bin assignment (PLAZA 5.0)

Identifier: 21.5.1
Parent bin: Cell wall organisation > cell wall hydroxycinnamic acids

Genes assigned to this bin (3):
- AET7Gv20882100
- AET3Gv20931600
- AET1Gv20734600
